Protein lipoylation via endogenous pathway in Gossypium trilobum

Class: Protein modification. Proteins placed by automatic annotation (unreviewed entries).

Sub-pathway: protein N(6)-(lipoyl)lysine from octanoyl-[acyl-carrier-protein]
Step 2 of 2: lipoyl synthase (EC 2.8.1.8). Genes: Gotri_026144 (A0A7J9FQ71)
  [[Fe-S] cluster scaffold protein carrying a second [4Fe-4S](2+) cluster] + N(6)-octanoyl-L-lysyl-[protein] + 2 oxidized [2Fe-2S]-[ferredoxin] + 2 S-adenosyl-L-methionine + 4 H(+) = [[Fe-S] cluster scaffold protein] + N(6)-[(R)-dihydrolipoyl]-L-lysyl-[protein] + 4 Fe(3+) + 2 hydrogen sulfide + 2 5'-deoxyadenosine + 2 L-methionine + 2 reduced [2Fe-2S]-[ferredoxin] [RHEA:16585]

Not placed at a step:
Other members. Genes: Gotri_010394 (A0A7J9EQC0), Gotri_001821 (A0A7J9FFY1)
